Complex: Predicted complex CELA2A-CYLD
Organism: Homo sapiens
Complex Portal accession: CPX-20912

Components:
1. CELA2A (Chymotrypsin-like elastase family member 2A, UniProt P08217)
2. CYLD (Ubiquitin carboxyl-terminal hydrolase CYLD, UniProt Q9NQC7)

hu.MAP: huMAP3_13621.1
Evidence: machine learning method evidence used in automatic assertion (ECO:0008004)